One subsystem of EMBL GEMs Pseudohongiella spirulinae KCTC 32221, a genome-scale metabolic model of Pseudohongiella spirulinae KCTC 32221: 6 reactions and 4 genes.
The model file names no subsystems; reactions are grouped by the subsystem or pathway that their identifiers have in BiGG, VMH, KEGG or MetaCyc, so a group may be only a fragment of its pathway.

- CoA + 4 H+ + O-Succinylbenzoyl-CoA <-> Succinyl-CoA + Benzoyl-CoA in the cytosol. Benzoylsuccinyl-CoA thiolase, no gene assigned.
- 4 H+ + Succinyl-CoA + Benzoate <-> Succinate + Benzoyl-CoA in the cytosol. Succinyl:benzoate CoA transferase, encoded by WP_082628130.1.
- 4-Hydroxybenzoate + Succinyl-CoA <-> Succinate + 4 hydroxybenoyl CoA in the cytosol. Succinyl:4-hydroxybenzoate CoA transferase, encoded by WP_082628130.1.
- 6 H+ + 4 hydroxybenoyl CoA + Ferredoxin (reduced form 4:2) -> H2O + Benzoyl-CoA + Ferredoxin (oxidized form 4:2) in the cytosol. 4-hydroxybenzoylCoA reducatse, encoded by WP_058022649.1 and WP_058022650.1 and WP_058022651.1.
- NAD+ + Benzyl alcohol <-> H+ + NADH + Benzaldehyde in the cytosol. Benzyl alcohol dehydrogenase (EC 1.1.1.90), no gene assigned.
- H2O + NAD+ + Benzaldehyde -> 2 H+ + NADH + Benzoate in the cytosol. Benzaldehyde dehydrogenase (EC 1.2.1.29), no gene assigned.

Genes: WP_058022649.1, WP_058022650.1, WP_058022651.1, WP_082628130.1

Subsystem: Aromatic Compound degradation